Protein lipoylation via endogenous pathway in Chryseobacterium luteum

Class: Protein modification. Proteins placed by automatic annotation (unreviewed entries).

Sub-pathway: protein N(6)-(lipoyl)lysine from octanoyl-[acyl-carrier-protein]
Step 1 of 2: lipoyl(octanoyl) transferase (EC 2.3.1.181). Genes: lipB (IX38_15260, A0A085ZBN9)
  octanoyl-[ACP] + L-lysyl-[protein] = N(6)-octanoyl-L-lysyl-[protein] + holo-[ACP] + H(+) [RHEA:17665]
Step 2 of 2: lipoyl synthase (EC 2.8.1.8). Genes: lipA (IX38_21600, A0A085YY54)
  [[Fe-S] cluster scaffold protein carrying a second [4Fe-4S](2+) cluster] + N(6)-octanoyl-L-lysyl-[protein] + 2 oxidized [2Fe-2S]-[ferredoxin] + 2 S-adenosyl-L-methionine + 4 H(+) = [[Fe-S] cluster scaffold protein] + N(6)-[(R)-dihydrolipoyl]-L-lysyl-[protein] + 4 Fe(3+) + 2 hydrogen sulfide + 2 5'-deoxyadenosine + 2 L-methionine + 2 reduced [2Fe-2S]-[ferredoxin] [RHEA:16585]
